Acetyl-CoA biosynthesis in Rothia terrae

Class: Metabolic intermediate biosynthesis. Proteins placed by automatic annotation (unreviewed entries).

Sub-pathway: acetyl-CoA from acetate
Step 1 of 2: acetate kinase (EC 2.7.2.1). Genes: ackA (IDM49_00815, A0A7H2BDZ0)
  acetate + ATP = acetyl phosphate + ADP [RHEA:11352]
Step 2 of 2: phosphate acetyltransferase (EC 2.3.1.8). Genes: pta (IDM49_00820, A0A7H2BDZ1)
  acetyl-CoA + phosphate = acetyl phosphate + CoA [RHEA:19521]
